Pathway: Arginine biosynthesis - Bordetella trematum
KEGG pathway btrm00220
Organism: Bordetella trematum (Prokaryotes > Bacteria > Betaproteobacteria > Bordetella)
Projected from a reference pathway through KEGG orthologs, so not all of it need apply to this organism.
Class: Metabolism > Amino acid metabolism

Ornithine biosynthesis, glutamate => ornithine (module M00028, complete in this genome)
1. L-Glutamate => N-Acetyl-L-glutamate. Acetyl-CoA + L-Glutamate <=> CoA + N-Acetyl-L-glutamate (R00259, EC 2.3.1.1). Catalysed by glutamate N-acetyltransferase / amino-acid N-acetyltransferase: argJ (SAMEA390648700767); amino-acid N-acetyltransferase: argA (SAMEA390648703788); N-acetylglutamate synthase: ypeA (SAMEA390648701975).
2. N-Acetyl-L-glutamate => N-Acetyl-L-glutamate 5-phosphate. ATP + N-Acetyl-L-glutamate <=> ADP + N-Acetyl-L-glutamate 5-phosphate (R02649, EC 2.7.2.8). Catalysed by acetylglutamate kinase: argB (SAMEA390648700879).
3. N-Acetyl-L-glutamate 5-phosphate => N-Acetyl-L-glutamate 5-semialdehyde. N-Acetyl-L-glutamate 5-semialdehyde + Orthophosphate + NADP+ <=> N-Acetyl-L-glutamate 5-phosphate + NADPH + H+ (R03443, EC 1.2.1.38). Catalysed by N-acetyl-gamma-glutamyl-phosphate reductase: argC_2 (SAMEA390648702083), argC_1 (SAMEA390648700700).
4. N-Acetyl-L-glutamate 5-semialdehyde => N-Acetylornithine. N-Acetylornithine + 2-Oxoglutarate <=> N-Acetyl-L-glutamate 5-semialdehyde + L-Glutamate (R02283, EC 2.6.1.11). Catalysed by acetylornithine/N-succinyldiaminopimelate aminotransferase: argD (SAMEA390648701155).
5. N-Acetylornithine => L-Ornithine. N-Acetylornithine + H2O <=> Acetate + L-Ornithine (R00669, EC 3.5.1.16). Catalysed by acetylornithine deacetylase: SAMEA390648701746, argE (SAMEA390648702549), argE3 (SAMEA390648703284). Alternatively: N-Acetylornithine + L-Glutamate <=> L-Ornithine + N-Acetyl-L-glutamate (R02282, EC 2.3.1.35). Catalysed by glutamate N-acetyltransferase / amino-acid N-acetyltransferase: argJ.

Arginine biosynthesis, ornithine => arginine (module M00844, complete in this genome)
1. Carbamoyl phosphate + L-Ornithine => L-Citrulline. Carbamoyl phosphate + L-Ornithine <=> Orthophosphate + L-Citrulline (R01398, EC 2.1.3.3). Catalysed by ornithine carbamoyltransferase: argF (SAMEA390648703656).
2. L-Citrulline + L-Aspartate => N-(L-Arginino)succinate. ATP + L-Citrulline + L-Aspartate <=> AMP + Diphosphate + N-(L-Arginino)succinate (R01954, EC 6.3.4.5). Catalysed by argininosuccinate synthase: argG (SAMEA390648703657).
3. N-(L-Arginino)succinate => L-Arginine + Fumarate. N-(L-Arginino)succinate <=> Fumarate + L-Arginine (R01086, EC 4.3.2.1). Catalysed by argininosuccinate lyase: argH (SAMEA390648703515).

Further reactions
- N-Acetyl-L-citrulline => L-Citrulline. N-Acetyl-L-citrulline + H2O <=> Acetate + L-Citrulline (R09107, EC 3.5.1.16). Catalysed by acetylornithine deacetylase: SAMEA390648701746, argE, argE3.
- L-Glutamine => Carbamoyl phosphate. 2 ATP + L-Glutamine + HCO3- + H2O <=> 2 ADP + Orthophosphate + L-Glutamate + Carbamoyl phosphate (R00575, EC 6.3.5.5). Catalysed by carbamoyl-phosphate synthase large subunit: carB (SAMEA390648702252); carbamoyl-phosphate synthase small subunit: carA (SAMEA390648702251).
- L-Arginine => L-Ornithine + Urea. L-Arginine + H2O <=> L-Ornithine + Urea (R00551, EC 3.5.3.1). Catalysed by arginase: rocF (SAMEA390648701768).
- L-Glutamate <=> Ammonia. L-Glutamate + NAD+ + H2O <=> 2-Oxoglutarate + Ammonia + NADH + H+ (R00243, EC 1.4.1.3). Catalysed by glutamate dehydrogenase (NAD(P)+): gdhA_2 (SAMEA390648703385).
- L-Glutamate <=> Ammonia. L-Glutamate + NADP+ + H2O <=> 2-Oxoglutarate + Ammonia + NADPH + H+ (R00248, EC 1.4.1.3, 1.4.1.4). Catalysed by glutamate dehydrogenase (NAD(P)+): gdhA_2; glutamate dehydrogenase (NADP+): gdhA_1 (SAMEA390648700894).
- L-Glutamine => Ammonia. L-Glutamine + H2O <=> L-Glutamate + Ammonia (R00256, EC 6.3.5.5). Catalysed by carbamoyl-phosphate synthase large subunit: carB; carbamoyl-phosphate synthase small subunit: carA.
- Urea <=> Urea-1-carboxylate. ATP + Urea + HCO3- <=> ADP + Orthophosphate + Urea-1-carboxylate (R00774, EC 6.3.4.6). Catalysed by urea/guanidine carboxylase: kipI_2 (SAMEA390648701057).
- 2-Oxoglutarate => L-Glutamate. L-Aspartate + 2-Oxoglutarate <=> Oxaloacetate + L-Glutamate (R00355, EC 2.6.1.1). Catalysed by aspartate aminotransferase: aspC (SAMEA390648702330), SAMEA390648700668.

Compounds on the reference map, across all species
CO2; Ammonia; L-Glutamate; 2-Oxoglutarate; L-Aspartate; L-Arginine; L-Glutamine; L-Ornithine; Urea; Fumarate; Carbamoyl phosphate; L-Citrulline; N-Acetylornithine; N-Acetyl-L-glutamate; Urea-1-carboxylate; N-Acetyl-L-glutamate 5-semialdehyde; N-(L-Arginino)succinate; N-Acetyl-L-glutamate 5-phosphate; N-Acetyl-L-citrulline; LysW-L-glutamate; LysW-L-glutamyl 5-phosphate; LysW-L-glutamate 5-semialdehyde; LysW-L-ornithine

Modules complete in this genome
- Ornithine biosynthesis, glutamate => ornithine (M00028)
- Arginine biosynthesis, ornithine => arginine (M00844)

Related pathways
- Citrate cycle (TCA cycle); Pyrimidine metabolism; Alanine, aspartate and glutamate metabolism; Arginine and proline metabolism; D-Amino acid metabolism; Nitrogen metabolism
